beta-Alanine metabolism - Barnesiella viscericola
KEGG pathway bvs00410
Organism: Barnesiella viscericola (Prokaryotes > Bacteria > Bacteroidota > Barnesiella)
The steps and any description are KEGG's general ones. This genome's genes are matched to them by orthology.
Class: Metabolism > Metabolism of other amino acids

Reactions:
* beta-Alanine => Pantothenate. ATP + (R)-Pantoate + beta-Alanine <=> AMP + Diphosphate + Pantothenate (R02473, EC 6.3.2.1). Catalysed by pantoate--beta-alanine ligase: BARVI_12675.
* L-Aspartate => beta-Alanine. L-Aspartate <=> beta-Alanine + CO2 (R00489, EC 4.1.1.11, 4.1.1.15). Catalysed by aspartate 1-decarboxylase: BARVI_12670; glutamate decarboxylase: BARVI_11535.
* 3-Aminopropanal => beta-Alanine. 3-Aminopropanal + NAD+ + H2O <=> beta-Alanine + NADH + H+ (R00904, EC 1.2.1.3). Catalysed by aldehyde dehydrogenase (NAD+): BARVI_02455.
* 4-Aminobutyraldehyde => 4-Aminobutanoate. 4-Aminobutyraldehyde + NAD+ + H2O <=> 4-Aminobutanoate + NADH + H+ (R02549, EC 1.2.1.3). Catalysed by aldehyde dehydrogenase (NAD+): BARVI_02455.

Compounds on the reference map, across all species:
Acetyl-CoA; L-Aspartate; Malonyl-CoA; beta-Alanine; Propanoyl-CoA; Uracil; L-Histidine; 3-Oxopropanoate; Spermidine; 4-Aminobutanoate; Malonate; Carnosine; 5,6-Dihydrouracil; 4-Aminobutyraldehyde; Spermine; Propynoate; Pantothenate; Propenoyl-CoA; 1,3-Diaminopropane; 3-Hydroxypropanoate; N-Acetyl-beta-alanine; beta-Alanyl-N(pi)-methyl-L-histidine; beta-Alanyl-CoA; 3-Ureidopropionate; D-4'-Phosphopantothenate; Quinolinate; beta-Alanyl-L-arginine; beta-Alanyl-L-lysine; 3-Aminopropanal; 3-Hydroxypropionyl-CoA; beta-Nitropropanoate; 3-Aminopropiononitrile

Related pathways:
* Fatty acid biosynthesis; Pyrimidine metabolism; Alanine, aspartate and glutamate metabolism; Arginine and proline metabolism; Cyanoamino acid metabolism; Propanoate metabolism; Pantothenate and CoA biosynthesis
